Organism: Legionella donaldsonii. Proteins placed by automatic annotation (unreviewed entries).

Member: anhydro-N-acetylmuramic acid kinase (EC 2.7.1.170). Genes: anmK (NCTC13292_01623, A0A378J695)
  1,6-anhydro-N-acetyl-beta-muramate + ATP + H2O = N-acetyl-D-muramate 6-phosphate + ADP + H(+) [RHEA:24952]

Pathway: peptidoglycan recycling (cell wall biogenesis) in Legionella donaldsonii.
